A KEGG organism pathway
Organism: Fastidiosipila sanguinis (Prokaryotes > Bacteria > Clostridia > Fastidiosipila)
The steps and any description are KEGG's general ones. This genome's genes are matched to them by orthology.

Genes:
* C5Q98_01345: preprotein translocase subunit SecY [K03076]
* secE (C5Q98_04960): preprotein translocase subunit SecE [K03073]
* secG (C5Q98_01485): preprotein translocase subunit SecG [K03075]
* yajC (C5Q98_02975): preprotein translocase subunit YajC [K03210]
* C5Q98_05055: hypothetical protein [K03217]
* C5Q98_03080: preprotein translocase subunit SecA [K03070; EC 7.4.2.8]
* C5Q98_02420: signal recognition particle protein [K03106; EC 3.6.5.4]
* C5Q98_02435: signal recognition particle-docking protein FtsY [K03110]
* lepB (C5Q98_00485): signal peptidase I [K03100; EC 3.4.21.89]
* lspA (C5Q98_03505): signal peptidase II [K03101; EC 3.4.23.36]

The pathway described above: Protein export - Fastidiosipila sanguinis
KEGG pathway fsa03060
Class: Genetic Information Processing > Folding, sorting and degradation
